Glycerophospholipid metabolism in Algoriphagus yeomjeoni

Class: Membrane lipid metabolism. Proteins placed by automatic annotation (unreviewed entries).

Member: glycerol-3-phosphate dehydrogenase [NAD(P)(+)] (EC 1.1.1.94); glycerol-3-phosphate dehydrogenase (NAD(+)) (EC 1.1.1.8). Genes: gpsA (LV83_01995, A0A327PE90)
  sn-glycerol 3-phosphate + NAD(+) = dihydroxyacetone phosphate + NADH + H(+) [RHEA:11092]
  sn-glycerol 3-phosphate + NADP(+) = dihydroxyacetone phosphate + NADPH + H(+) [RHEA:11096]
